One subsystem of EMBL GEMs Streptomyces monomycini NRRL B 24309, a genome-scale metabolic model of Streptomyces monomycini NRRL B 24309: 4 reactions and 5 genes.
The model file names no subsystems; reactions are grouped by the subsystem or pathway that their identifiers have in BiGG, VMH, KEGG or MetaCyc, so a group may be only a fragment of its pathway.

1. Phenylacetate-CoA ligase (hydroxyphenylacetate), EC 6.2.1.-
   ATP + CoA + 4-Hydroxyphenylacetate => AMP + Diphosphate + 4 Hydroxyphenylacetyl CoA C29H42N7O18P3S  (cytosol)
   Genes: WP_030018517.1

2. Phenylacetate-CoA ligase (indoleacetate)
   ATP + CoA + Indole 3 acetate => AMP + Diphosphate + S-2-(indol-3-yl)acetyl-CoA  (cytosol)
   Genes: WP_030018517.1

3. Pyridoxal-5-phosphate synthase
   Glyceraldehyde 3-phosphate + L-Glutamine + Alpha-D-Ribose 5-phosphate => L-Glutamate + H+ + 3 H2O + Phosphate + Pyridoxal 5'-phosphate  (cytosol)
   Genes: WP_030023507.1 and WP_030023508.1

4. Ornithine transacetylase, EC 2.3.1.35
   N2-Acetyl-L-ornithine + L-Glutamate <=> N-Acetyl-L-glutamate + Ornithine  (cytosol)
   Genes: WP_030017307.1 or WP_078624061.1

Genes: WP_030017307.1, WP_078624061.1, WP_030018517.1, WP_030023507.1, WP_030023508.1

Subsystem: Amino Acid Metabolism